L-phenylalanine biosynthesis in Pseudotabrizicola alkalilacus

Class: Amino-acid biosynthesis. Proteins placed by automatic annotation (unreviewed entries).

Sub-pathway: phenylpyruvate from prephenate
Step 1 of 1: prephenate dehydratase (EC 4.2.1.51). Genes: D1012_05050 (A0A411Z565)
  prephenate + H(+) = 3-phenylpyruvate + CO2 + H2O [RHEA:21648]
